Cell cycle

Organism: Citrus clementina
Source: Plant Reactome R-CCL-9640670; GO: cell cycle (GO:0007049)

Inferred computationally, by protein orthology, from the curated rice pathway; names of forms and residue numbers follow that pathway's proteins.

Part of: Cellular processes
Sub-pathways:
- Mitosis

Genes (sub-pathways included) (58): CICLE_v10003102mg, CICLE_v10012767mg, CICLE_v100185212mg, LOC18031212, LOC18033795, LOC18034088, LOC18034274, LOC18034456, LOC18034496, LOC18034745, LOC18034907, LOC18034924, LOC18035495, LOC18035518, LOC18035753, LOC18036843, LOC18036962, LOC18037255, LOC18037312, LOC18038010, LOC18038295, LOC18038414, LOC18038605, LOC18038689, LOC18039883, LOC18040255, LOC18040694, LOC18040916, LOC18041330, LOC18041360, LOC18041718, LOC18042256, LOC18042851, LOC18043176, LOC18043624, LOC18043933, LOC18044286, LOC18045567, LOC18045671, LOC18045705, LOC18046004, LOC18046054, LOC18046266, LOC18046270, LOC18046393, LOC18047466, LOC18047527, LOC18048178, LOC18049728, LOC18051321, LOC18051342, LOC18051594, LOC18053282, LOC18053470, LOC18053680, LOC18053943, LOC18054306, LOC18055634